Chromatin organisation > post-translational histone modification > histone deacetylation > HD1 histone deacetylase family > class-I histone deacetylase activities > histone deacetylase (HDA8)
Medicago truncatula, MapMan bin assignment (PLAZA 5.0)

Identifier: 12.3.2.1.1.3
Parent bin: Chromatin organisation > post-translational histone modification > histone deacetylation > HD1 histone deacetylase family > class-I histone deacetylase activities

Genes assigned to this bin (5):
Medtr3g077160, Medtr5g004640, Medtr4g055080, Medtr2g087270, Medtr3g118535
